AGORA2 Dolosigranulum pigrum ATCC 51524: Pyrimidine catabolism
Organism: Dolosigranulum pigrum ATCC 51524
12 reactions and 6 genes.

1. Cytosine Deaminase (CSND), EC 3.5.4.1
   cytosine + H2O + H+ => Ammonium + uracil  (cytosol)
   Genes: HMPREF9703_RS02750 or HMPREF9703_RS02755
   Rhea 20608; KEGG R00974; MetaNetX MNXR96927

2. Pyrimidine-Nucleoside Phosphorylase (Uracil) (PYNP2r), EC 2.4.2.2, 2.4.2.3
   phosphate + Uridine <=> alpha-D-Ribose 1-phosphate + uracil  (cytosol)
   Genes: HMPREF9703_RS07530
   Rhea 24391; KEGG R01876; MetaNetX MNXR103377

3. pyrimidine nucleoside phosphorylase cytosine (PYNP1r), EC 2.4.2.2
   cytosine + alpha-D-Ribose 1-phosphate <=> Cytidine + phosphate  (cytosol)
   Genes: HMPREF9703_RS07530
   MetaNetX MNXR4547

4. Cytidine Deaminase (CYTD), EC 3.5.4.5
   Cytidine + H2O + H+ => Ammonium + Uridine  (cytosol)
   Genes: HMPREF9703_RS05390
   Rhea 16072; KEGG R01878; MetaNetX MNXR97039

5. DUTP Diphosphatase (DUTPDP), EC 3.6.1.-, 3.6.1.23, 3.6.1.9
   dUTP + H2O => dUMP + H+ + Diphosphate  (cytosol)
   Genes: HMPREF9703_RS02200
   Rhea 10251; KEGG R02100; MetaNetX MNXR97822

6. 5-Nucleotidase (dUMP) (NTD1), EC 3.1.3.5, 3.1.3.89
   dUMP + H2O => Deoxyuridine + phosphate  (cytosol)
   Genes: HMPREF9703_RS01850
   Rhea 29358; KEGG R02102; MetaNetX MNXR102028

7. 5-Methylcytosine aminohydrolase (MCSNAH1r), EC 3.5.4.1
   5-Methylcytosine + H2O + H+ => Ammonium + Thymine  (cytosol)
   Genes: HMPREF9703_RS02755 or HMPREF9703_RS02750
   MetaNetX MNXR83288

8. 5-Nucleotidase (UMP) (NTD2), EC 3.1.3.5
   H2O + UMP => phosphate + Uridine  (cytosol)
   Genes: HMPREF9703_RS01850
   Rhea 29362; KEGG R00963; MetaNetX MNXR102032

9. 5-Nucleotidase (dCMP) (NTD3), EC 3.1.3.5, 3.1.3.89
   dCMP + H2O => Deoxycytidine + phosphate  (cytosol)
   Genes: HMPREF9703_RS01850
   Rhea 29366; KEGG R01664; MetaNetX MNXR102033

10. Deoxycytidine Deaminase (DCYTD), EC 3.5.4.5
   Deoxycytidine + H2O + H+ => Deoxyuridine + Ammonium  (cytosol)
   Genes: HMPREF9703_RS05390
   Rhea 13436; KEGG R02485; MetaNetX MNXR97207

11. 5-Nucleotidase (CMP) (NTD4), EC 3.1.3.5, 3.1.3.91
   CMP + H2O => Cytidine + phosphate  (cytosol)
   Genes: HMPREF9703_RS01850
   Rhea 29370; KEGG R00511; MetaNetX MNXR102034

12. 5-Nucleotidase (dTMP) (NTD5), EC 3.1.3.35, 3.1.3.5, 3.1.3.89
   dTMP + H2O => phosphate + Thymidine  (cytosol)
   Genes: HMPREF9703_RS01850
   Rhea 11083; KEGG R01569; MetaNetX MNXR102035